Type IV secretion system in Streptococcus thermophilus JIM 8232

Genome GCF_000253395.1 (Bacilli); 4 of 18 orthologous groups present.

- VirB4, Type IV secretion system ATPase VirB4 (COG3451): STH8232_RS02930 (WP_041829005.1, 783 aa)
- VirD2, Type IV secretion/DNA transfer system DNA endonuclease (relaxase) VirD2 (COG3843): STH8232_RS03040 (WP_014621300.1, 622 aa)
- VirD4, Type IV secretion/DNA transfer system ATPase VirD4/TraG/TraD (COG3505): STH8232_RS02910 (WP_014621278.1, 605 aa)
- TraF, Type IV secretion/DNA transfer system protease TraF (COG4959): STH8232_RS05720 (WP_014621656.1, 185 aa)
Not found in this genome: VirB1 (COG6031), VirB2 (COG3838), VirB3 (COG3702), VirB5 (COG6032), VirB6 (COG3704), VirB7 (COG6033), VirB8 (COG3736), VirB9 (COG3504), VirB10 (COG2948), VirB11 (COG0630), VirJ (COG3946), TrbD (COG5268), TrbF (COG3701), TrbL (COG3846)
